Purine catabolism in Oceanobacillus caeni HM6
Subsystem of AGORA2 Oceanobacillus caeni HM6, a genome-scale metabolic model of Oceanobacillus caeni HM6, version 2.01. It holds 8 reactions and 7 genes.
Reactions are grouped by the subsystem they have in other AGORA2 strains.

1. 5aizc decarboxylase, EC 4.1.1.21
   5-amino-1-(5-phospho-D-ribosyl)imidazole-4-carboxylate + H+ => 5-amino-1-(5-phospho-D-ribosyl)imidazole + CO2  (cytoplasm)
   Genes: (AFL42_RS12025 and AFL42_RS12020) or AFL42_RS12025 or AFL42_RS12020

2. Adenosine Deaminase, EC 3.5.4.4
   Adenosine + H2O + H+ => Inosine + Ammonium  (cytoplasm)
   Genes: AFL42_RS01905

3. Purine-Nucleoside Phosphorylase (Inosine), EC 2.4.2.1, 2.4.2.15
   Inosine + phosphate <=> Hypoxanthine + alpha-D-Ribose 1-phosphate  (cytoplasm)
   Genes: AFL42_RS03550 or AFL42_RS00825

4. Purine-Nucleoside Phosphorylase (Deoxyinosine), EC 2.4.2.1, 2.4.2.4
   Deoxyinosine + phosphate <=> 2-Deoxy-D-ribose 1-phosphate + Hypoxanthine  (cytoplasm)
   Genes: AFL42_RS03550 or AFL42_RS00825

5. Purine-Nucleoside Phosphorylase (Deoxyadenosine), EC 2.4.2.1
   2-deoxyadenosine + phosphate <=> 2-Deoxy-D-ribose 1-phosphate + Adenine  (cytoplasm)
   Genes: AFL42_RS00825 or AFL42_RS03550

6. Purine-Nucleoside Phosphorylase (Deoxyguanosine), EC 2.4.2.1, 2.4.2.4
   Deoxyguanosine + phosphate <=> 2-Deoxy-D-ribose 1-phosphate + Guanine  (cytoplasm)
   Genes: AFL42_RS00825 or AFL42_RS03550

7. Purine-Nucleoside Phosphorylase (Guanosine), EC 2.4.2.1, 2.4.2.15
   Guanosine + phosphate <=> Guanine + alpha-D-Ribose 1-phosphate  (cytoplasm)
   Genes: AFL42_RS00825 or AFL42_RS03550

8. xanthine phosphoribosyltransferase, EC 2.4.2.22, 2.4.2.8
   5-Phospho-alpha-D-ribose 1-diphosphate + Xanthine => Diphosphate + Xanthosine 5-phosphate  (cytoplasm)
   Genes: AFL42_RS08400 or AFL42_RS00720